A KEGG organism pathway
Organism: Schistocerca gregaria (desert locust) (Eukaryotes > Animals > Insects > other Insecta)
The steps and any description are KEGG's general ones. This genome's genes are matched to them by orthology.

[Reaction sequence 1]
1) GTP => (8S)-3',8-Cyclo-7,8-dihydroguanosine 5'-triphosphate. GTP + S-Adenosyl-L-methionine + Reduced acceptor <=> (8S)-3',8-Cyclo-7,8-dihydroguanosine 5'-triphosphate + 5'-Deoxyadenosine + L-Methionine + Acceptor (R09394, EC 4.1.99.22). Catalysed by GTP 3',8-cyclase / cyclic pyranopterin monophosphate synthase: Mocs1 (126291800).
2) (8S)-3',8-Cyclo-7,8-dihydroguanosine 5'-triphosphate => Precursor Z. (8S)-3',8-Cyclo-7,8-dihydroguanosine 5'-triphosphate + H2O <=> Precursor Z + Diphosphate (R11372, EC 4.6.1.17). Catalysed by GTP 3',8-cyclase / cyclic pyranopterin monophosphate synthase: Mocs1.
3) Precursor Z => Molybdopterin. Precursor Z + 2 Thiocarboxy-[sulfur-carrier protein] <=> Molybdopterin + 2 Sulfur-carrier protein (R09395, EC 2.8.1.12). Catalysed by molybdopterin synthase catalytic subunit: 126365911.
4) Molybdopterin => Adenylated molybdopterin. ATP + Molybdopterin <=> Diphosphate + Adenylated molybdopterin (R09726, EC 2.7.7.75). Catalysed by gephyrin: cin (126292275).
5) Adenylated molybdopterin => Molybdoenzyme molybdenum cofactor. Adenylated molybdopterin + Molybdate <=> Molybdoenzyme molybdenum cofactor + AMP + H2O (R09735, EC 2.10.1.1). Catalysed by gephyrin: cin.

[Reaction sequence 2 (genes listed for only part of it)]
1) GTP => Formamidopyrimidine nucleoside triphosphate. GTP + H2O <=> Formamidopyrimidine nucleoside triphosphate (R00428, EC 3.5.4.16). Catalysed by GTP cyclohydrolase IA: Pu (126266959), 126316721.
2) Formamidopyrimidine nucleoside triphosphate => 2,5-Diaminopyrimidine nucleoside triphosphate. Formamidopyrimidine nucleoside triphosphate + H2O <=> 2,5-Diaminopyrimidine nucleoside triphosphate + Formate (R05046, EC 3.5.4.16). Catalysed by GTP cyclohydrolase IA: Pu, 126316721.
3) 2,5-Diaminopyrimidine nucleoside triphosphate <=> 2,5-Diamino-6-(5'-triphosphoryl-3',4'-trihydroxy-2'-oxopentyl)-amino-4-oxopyrimidine (R05048, EC 3.5.4.16). Catalysed by GTP cyclohydrolase IA: Pu, 126316721.
4) 2,5-Diamino-6-(5'-triphosphoryl-3',4'-trihydroxy-2'-oxopentyl)-amino-4-oxopyrimidine => 7,8-Dihydroneopterin 3'-triphosphate. 7,8-Dihydroneopterin 3'-triphosphate + H2O <=> 2,5-Diamino-6-(5'-triphosphoryl-3',4'-trihydroxy-2'-oxopentyl)-amino-4-oxopyrimidine (R04639, EC 3.5.4.16). Catalysed by GTP cyclohydrolase IA: Pu, 126316721.
5) 7,8-Dihydroneopterin 3'-triphosphate => Dihydroneopterin phosphate. Reaction R04638. No gene is listed for this step.
6) Dihydroneopterin phosphate => 7,8-Dihydroneopterin. Reaction R04621. No gene is listed for this step.
  Alternative to steps 5-6: 7,8-Dihydroneopterin 3'-triphosphate => 7,8-Dihydroneopterin. 7,8-Dihydroneopterin 3'-triphosphate + 3 H2O <=> 7,8-Dihydroneopterin + 3 Orthophosphate (R04620, EC 3.1.3.1). Catalysed by alkaline phosphatase: 126298944, 126299100, 126331446, 126354254, 126354307, 126354983.
7) 7,8-Dihydroneopterin => 6-(Hydroxymethyl)-7,8-dihydropterin. Reaction R03504. No gene is listed for this step.
8) 6-(Hydroxymethyl)-7,8-dihydropterin => 6-Hydroxymethyl-7,8-dihydropterin diphosphate. Reaction R03503. No gene is listed for this step.
9) From the product of step 7: 6-(Hydroxymethyl)-7,8-dihydropterin => Dihydropteroate. Reaction R03066. No gene is listed for this step.
10) From the product of step 8: 6-Hydroxymethyl-7,8-dihydropterin diphosphate => Dihydropteroate. Reaction R03067. No gene is listed for this step.
11) Dihydropteroate => Dihydrofolate. ATP + Dihydropteroate + L-Glutamate <=> ADP + Orthophosphate + Dihydrofolate (R02237, EC 6.3.2.17). Catalysed by folylpolyglutamate synthase: 126354764.
12) Dihydrofolate <=> Tetrahydrofolate. Tetrahydrofolate + NAD+ <=> Dihydrofolate + NADH + H+ (R00936, EC 1.5.1.3). Catalysed by dihydrofolate reductase: 126297511. Alternatively: Tetrahydrofolate + NADP+ <=> Dihydrofolate + NADPH + H+ (R00939, EC 1.5.1.3). Catalysed by dihydrofolate reductase: 126297511.

[Further reactions]
  7,8-Dihydroneopterin 3'-triphosphate => 6-Carboxy-5,6,7,8-tetrahydropterin. 7,8-Dihydroneopterin 3'-triphosphate + H2O <=> 6-Carboxy-5,6,7,8-tetrahydropterin + Acetaldehyde + Triphosphate (R09959, EC 4.1.2.50). Catalysed by 6-pyruvoyltetrahydropterin/6-carboxytetrahydropterin synthase: purple (126271848), 126323730.
  7,8-Dihydroneopterin 3'-triphosphate => 6-Pyruvoyltetrahydropterin. 7,8-Dihydroneopterin 3'-triphosphate <=> 6-Pyruvoyltetrahydropterin + Triphosphate (R04286, EC 4.2.3.12). Catalysed by 6-pyruvoyltetrahydropterin/6-carboxytetrahydropterin synthase: purple, 126323730.
  Dihydrofolate <=> Folate. Dihydrofolate + NAD+ <=> Folate + NADH + H+ (R02235, EC 1.5.1.3). Catalysed by dihydrofolate reductase: 126297511.
  Folate => Tetrahydrofolate. Tetrahydrofolate + 2 NAD+ <=> Folate + 2 NADH + 2 H+ (R00937, EC 1.5.1.3). Catalysed by dihydrofolate reductase: 126297511.
  Tetrahydrofolate <=> THF-L-glutamate. ATP + Tetrahydrofolate + L-Glutamate <=> ADP + Orthophosphate + THF-L-glutamate (R00942, EC 6.3.2.17). Catalysed by folylpolyglutamate synthase: 126354764.
  Folate => Tetrahydrofolate. Tetrahydrofolate + 2 NADP+ <=> Folate + 2 NADPH + 2 H+ (R00940, EC 1.5.1.3). Catalysed by dihydrofolate reductase: 126297511.
  Dihydrofolate <=> Folate. Dihydrofolate + NADP+ <=> Folate + NADPH + H+ (R02236, EC 1.5.1.3). Catalysed by dihydrofolate reductase: 126297511.
  6-Pyruvoyltetrahydropterin => 6-Lactoyl-5,6,7,8-tetrahydropterin. 6-Lactoyl-5,6,7,8-tetrahydropterin + NADP+ <=> 6-Pyruvoyltetrahydropterin + NADPH + H+ (R04285, EC 1.1.1.184, 1.1.1.21). Catalysed by aldehyde reductase: 126283956, 126283957, 126283958, 126283959, 126287659, 126319934, 126357545; carbonyl reductase 1: 126347063.
  Tetrahydrobiopterin => 4a-Hydroxytetrahydrobiopterin. L-Phenylalanine + Tetrahydrobiopterin + Oxygen <=> L-Tyrosine + 4a-Hydroxytetrahydrobiopterin (R07211, EC 1.14.16.1). Catalysed by phenylalanine-4-hydroxylase: 126269845.
  4a-Hydroxytetrahydrobiopterin => Dihydrobiopterin. 4a-Hydroxytetrahydrobiopterin <=> Dihydrobiopterin + H2O (R04734, EC 4.2.1.96). Catalysed by 4a-hydroxytetrahydrobiopterin dehydratase: Pcd (126360985).
  Dihydrobiopterin <=> Tetrahydrobiopterin. Dihydrobiopterin + NADH + H+ <=> Tetrahydrobiopterin + NAD+ (R01793, EC 1.5.1.34). Catalysed by dihydropteridine reductase: Dhpr (126365829).
  Tetrahydrobiopterin => 4a-Hydroxytetrahydrobiopterin. L-Tyrosine + Tetrahydrobiopterin + Oxygen <=> 3,4-Dihydroxy-L-phenylalanine + 4a-Hydroxytetrahydrobiopterin (R07212, EC 1.14.16.2). Catalysed by tyrosine 3-monooxygenase: ple (126365745).
  Tetrahydrobiopterin => 4a-Hydroxytetrahydrobiopterin. L-Tryptophan + Tetrahydrobiopterin + Oxygen <=> 5-Hydroxy-L-tryptophan + 4a-Hydroxytetrahydrobiopterin (R07213, EC 1.14.16.4). Catalysed by tryptophan 5-monooxygenase: Trhn (126266708).
  Dihydrobiopterin <=> Tetrahydrobiopterin. Dihydrobiopterin + NADPH + H+ <=> Tetrahydrobiopterin + NADP+ (R01794, EC 1.5.1.34). Catalysed by dihydropteridine reductase: Dhpr.
  7,8-Dihydrobiopterin => Tetrahydrobiopterin. Tetrahydrobiopterin + NADP+ <=> 7,8-Dihydrobiopterin + NADPH + H+ (R11765, EC 1.5.1.3). Catalysed by dihydrofolate reductase: 126297511.
  Sepiapterin => 7,8-Dihydrobiopterin. 7,8-Dihydrobiopterin + NADP+ <=> Sepiapterin + NADPH + H+ (R02975, EC 1.1.1.184). Catalysed by carbonyl reductase 1: 126347063.
  6-(1'-Hydroxy-2'-oxopropyl)-tetrahydropterin => Tetrahydrobiopterin. Tetrahydrobiopterin + NADP+ <=> 6-(1'-Hydroxy-2'-oxopropyl)-tetrahydropterin + NADPH + H+ (R11764, EC 1.1.1.21). Catalysed by aldehyde reductase: 126283956, 126283957, 126283958, 126283959, 126287659, 126319934, 126357545.
  THF-polyglutamate <=> THF-polyglutamate. ATP + THF-polyglutamate(n) + L-Glutamate <=> ADP + Orthophosphate + THF-polyglutamate(n+1) (R04241, EC 6.3.2.17). Catalysed by folylpolyglutamate synthase: 126354764.
  THF-polyglutamate => Tetrahydrofolate. THF-polyglutamate + (n-1) H2O <=> Tetrahydrofolate + (n-1) L-Glutamate (R04242, EC 3.4.19.9). Catalysed by gamma-glutamyl hydrolase: 126355183, 126355271.

Name of this pathway: Folate biosynthesis - Schistocerca gregaria (desert locust)
KEGG pathway sgre00790
Class: Metabolism > Metabolism of cofactors and vitamins

[Modules complete in this genome]
  Molybdenum cofactor biosynthesis, GTP => molybdenum cofactor (M00880)
